Pathway: Biosynthesis of various plant secondary metabolites - Erythranthe guttata (spotted monkey flower)
KEGG pathway egt00999
Organism: Erythranthe guttata (spotted monkey flower) (Eukaryotes > Plants > Eudicots > Lopseed family)
The steps and any description are KEGG's general ones. This genome's genes are matched to them by orthology.
Class: Metabolism > Biosynthesis of other secondary metabolites

Mugineic acid biosynthesis, methionine => 3-epihydroxymugineic acid (module M00953, partly present):
1) L-Methionine => S-Adenosyl-L-methionine. Orthophosphate + Diphosphate + S-Adenosyl-L-methionine <=> ATP + L-Methionine + H2O (R00177, EC 2.5.1.6). Catalysed by S-adenosylmethionine synthetase: MAT3 (105966319), 105956706, 105959110, 105978159.
2) S-Adenosyl-L-methionine => Nicotianamine. 3 S-Adenosyl-L-methionine <=> 3 5'-Methylthioadenosine + Nicotianamine (R00075, EC 2.5.1.43). Catalysed by nicotianamine synthase: 105954593, NAS4 (105958225).
3) Nicotianamine => 3''-Deamino-3''-oxonicotianamine. Reaction R07277. No gene is listed for this step.
4) 3''-Deamino-3''-oxonicotianamine => 2'-Deoxymugineic acid. 2'-Deoxymugineic acid + NAD+ <=> 3''-Deamino-3''-oxonicotianamine + NADH + H+ (R07141, EC 1.1.1.285). Catalysed by 3''-deamino-3''-oxonicotianamine reductase: 105967572, 105975038, 105975400. Alternatively: 2'-Deoxymugineic acid + NADP+ <=> 3''-Deamino-3''-oxonicotianamine + NADPH + H+ (R07142, EC 1.1.1.285). Catalysed by 3''-deamino-3''-oxonicotianamine reductase: 105967572, 105975038, 105975400.
5) 2'-Deoxymugineic acid => Mugineic acid. Reaction R07185. No gene is listed for this step.
6) Mugineic acid => 3-Epihydroxymugineic acid. Reaction R07186. No gene is listed for this step.
7) From the product of step 4: 2'-Deoxymugineic acid => 3-Epihydroxy-2'-deoxymugineic acid. Reaction R07187. No gene is listed for this step.
8) 3-Epihydroxy-2'-deoxymugineic acid => 3-Epihydroxymugineic acid. Reaction R12826. No gene is listed for this step.

Further reactions:
(S)-2,3-Epoxysqualene <=> beta-Amyrin (R06469, EC 5.4.99.39). Catalysed by beta-amyrin synthase: 105956335.
beta-Amyrin => Oleanolic acid. beta-Amyrin + 3 Oxygen + 3 [Reduced NADPH---hemoprotein reductase] <=> Oleanolic acid + 3 [Oxidized NADPH---hemoprotein reductase] + 4 H2O (R10924, EC 1.14.14.126). Catalysed by beta-amyrin 28-monooxygenase: 105956980, 105956981, 105956983, 105969716, 105969717, 105970015, 105970135, 105970583, 105970799, 105970879, 105970880, 105970881, 105970993, 105971315, 105974197, 105974461, 105974503, 105951315.
(+)-Pinoresinol => Lariciresinol. Lariciresinol + NADP+ <=> (+)-Pinoresinol + NADPH + H+ (R10225, EC 1.23.1.1). Catalysed by pinoresinol/lariciresinol reductase: 105973797.
Lariciresinol => Secoisolariciresinol. Secoisolariciresinol + NADP+ <=> Lariciresinol + NADPH + H+ (R10226, EC 1.23.1.2). Catalysed by pinoresinol/lariciresinol reductase: 105973797.
(-)-Pinoresinol => (-)-Lariciresinol. (-)-Lariciresinol + NADP+ <=> (-)-Pinoresinol + NADPH + H+ (R10227, EC 1.23.1.3). Catalysed by pinoresinol/lariciresinol reductase: 105973797.
(-)-Lariciresinol => (+)-Secoisolariciresinol. (+)-Secoisolariciresinol + NADP+ <=> (-)-Lariciresinol + NADPH + H+ (R10228, EC 1.23.1.4). Catalysed by pinoresinol/lariciresinol reductase: 105973797.
cis-beta-D-Glucosyl-2-hydroxycinnamate => cis-2-Hydroxycinnamate. cis-beta-D-Glucosyl-2-hydroxycinnamate + H2O <=> cis-2-Hydroxycinnamate + D-Glucose (R04998, EC 3.2.1.21). Catalysed by beta-glucosidase: 105955151, 105967435, 105967638, 105969675, 105970933, 105948758, BGLU41 (105948873), 105951189, 105951330, BGLU42 (105951508), 105977275, 105952333, 105964723, 105964726, 105964727; beta-glucosidase: 105955906, 105956838, 105969744, 105958113, 105971158, 105960041, 105949914, 105949915; beta-glucosidase: 105954907, 105970332.
Scopoletin => Scopolin. UDP-glucose + Scopoletin <=> UDP + Scopolin (R03594, EC 2.4.1.128). Catalysed by scopoletin glucosyltransferase: 105957543, 105952104.
3-Dehydroshikimate => 3,5-Dehydroshikimate. 3-Dehydroshikimate + NADP+ <=> 3,5-Dehydroshikimate + NADPH + H+ (R12885, EC 1.1.1.25). Catalysed by 3-dehydroquinate dehydratase / shikimate dehydrogenase: MEE32 (105966502).
